Transport, Outer Membrane in Alicyclobacillus vulcanalis DSM 16176
Subsystem of EMBL GEMs Alicyclobacillus vulcanalis DSM 16176, a genome-scale metabolic model of Alicyclobacillus vulcanalis DSM 16176. It holds 14 reactions and 2 genes.
The model file names no subsystems; reactions are grouped by the subsystem or pathway that their identifiers have in BiGG, VMH, KEGG or MetaCyc, so a group may be only a fragment of its pathway.

reaction | equation | compartment | EC | gene rule | PMID
2DHGLCNtex: Ketogluconate transport via diffusion  extracellular to periplasm | 2-Dehydro-D-gluconate [extracellular space] <=> 2-Dehydro-D-gluconate [periplasm] | several | - | - | -
3_4DHBZt2: 3,4DHBZt2 | 3,4-Dihydroxybenzoate [extracellular space] <=> 3,4-Dihydroxybenzoate [periplasm] | several | - | - | -
4HBALDtex: 4-hydroxybenzaldehyde transport via diffusion (extracellular to periplasm) | 4-Hydroxybenzaldehyde [extracellular space] <=> 4-Hydroxybenzaldehyde [periplasm] | several | - | WP_076348162.1 | -
4HBZtex: 4-Hydroxybenzoate transport (extracellular) | 4-Hydroxybenzoate [extracellular space] <=> 4-Hydroxybenzoate [periplasm] | several | - | WP_076348162.1 | -
ASO4tex: Arsenate transporter (extracellular to periplasm) | Arsenate [extracellular space] <=> Arsenate [periplasm] | several | - | WP_076348162.1 | -
BZALtex: Benzaldehyde transport via diffusion (Extra-organism to periplasm) | Benzaldehyde [periplasm] <=> Benzaldehyde [extracellular space] | several | - | WP_076348162.1 | -
BZtex: Benzoate transport via diffusion (extracellular to periplasm) | Benzoate [extracellular space] <=> Benzoate [periplasm] | several | - | WP_076348162.1 | -
CATECHOLtex: Catechol transport via diffusion  extracellular to periplasm | Catechol [extracellular space] <=> Catechol [periplasm] | several | - | - | -
FEENTERtonex: Fe-enterobactin transport via ton system (extracellular) | Fe-enterobactin [extracellular space] + H+ [periplasm] => H+ [cytosol] + Fe-enterobactin [periplasm] | several | - | - | -
GUAtex: Guanine transport via diffusion (extracellular to periplasm) | Guanine [extracellular space] <=> Guanine [periplasm] | several | - | WP_076348162.1 | -
HPAtex: 4-hydroxyphenylacetate transport via diffusion (extracellular to periplasm) | 4-Hydroxyphenylacetate [extracellular space] <=> 4-Hydroxyphenylacetate [periplasm] | several | - | WP_076347415.1 | -
IBTtex: Isobutyrate transport via diffusion (extracellular to periplasm) | Isobutyrate [extracellular space] <=> Isobutyrate [periplasm] | several | - | WP_076348162.1 | -
OXFOtex: Oxalate:Formate antiporter (extracellular to periplasm) | Oxalate [extracellular space] <=> Oxalate [periplasm] | several | - | WP_076348162.1 | -
TOLtex: Toluene  outer membrane porin transport | Toluene [extracellular space] <=> Toluene [periplasm] | several | - | WP_076348162.1 | -

Genes: WP_076348162.1, WP_076347415.1